Organism: Pedobacter changchengzhani. Proteins placed by automatic annotation (unreviewed entries).

Sub-pathway: 2-oxobutanoate from L-threonine
Step 1 of 1: threonine ammonia-lyase (EC 4.3.1.19). Genes: ilvA (EZJ43_12580, A0A4R5MIT4)
  L-threonine = 2-oxobutanoate + NH4(+) [RHEA:22108]

Sub-pathway: L-isoleucine from 2-oxobutanoate
Step 1 of 4: acetolactate synthase (EC 2.2.1.6). Genes: ilvN (EZJ43_12630, A0A4R5MIW3), ilvB (EZJ43_12635, A0A4R5MK53)
  2 pyruvate + H(+) = (2S)-2-acetolactate + CO2 [RHEA:25249]
Step 2 of 4: ketol-acid reductoisomerase (NADP(+)) (EC 1.1.1.86); ketol-acid reductoisomerase [NAD(P)(+)] (EC 1.1.1.383). Genes: ilvC (EZJ43_12620, A0A4R5MJA6)
  (2R)-2,3-dihydroxy-3-methylbutanoate + NADP(+) = (2S)-2-acetolactate + NADPH + H(+) [RHEA:22068]
  (2R,3R)-2,3-dihydroxy-3-methylpentanoate + NADP(+) = (S)-2-ethyl-2-hydroxy-3-oxobutanoate + NADPH + H(+) [RHEA:13493]
Step 3 of 4: dihydroxy-acid dehydratase (EC 4.2.1.9). Genes: ilvD (EZJ43_12645, A0A4R5MIU1)
  (2R)-2,3-dihydroxy-3-methylbutanoate = 3-methyl-2-oxobutanoate + H2O [RHEA:24809]
  (2R,3R)-2,3-dihydroxy-3-methylpentanoate = (S)-3-methyl-2-oxopentanoate + H2O [RHEA:27694]
Step 4 of 4: branched-chain-amino-acid transaminase (EC 2.6.1.42). Genes: ilvE (EZJ43_12650, A0A4R5MJQ8)
  L-leucine + 2-oxoglutarate = 4-methyl-2-oxopentanoate + L-glutamate [RHEA:18321]
  L-valine + 2-oxoglutarate = 3-methyl-2-oxobutanoate + L-glutamate [RHEA:24813]
  L-isoleucine + 2-oxoglutarate = (S)-3-methyl-2-oxopentanoate + L-glutamate [RHEA:24801]
Step 4 of 4: branched-chain-amino-acid transaminase (EC 2.6.1.42). Genes: EZJ43_03375 (A0A4V3A0D2)
  L-isoleucine + 2-oxoglutarate = (S)-3-methyl-2-oxopentanoate + L-glutamate [RHEA:24801]
  L-valine + 2-oxoglutarate = 3-methyl-2-oxobutanoate + L-glutamate [RHEA:24813]
  L-leucine + 2-oxoglutarate = 4-methyl-2-oxopentanoate + L-glutamate [RHEA:18321]

Pathway: L-isoleucine biosynthesis (amino-acid biosynthesis) in Pedobacter changchengzhani.
